Glycerophospholipid metabolism in Prevotella brevis ATCC 19188
Subsystem of AGORA2 Prevotella brevis ATCC 19188, a genome-scale metabolic model of Prevotella brevis ATCC 19188, version 2.01. It holds 113 reactions and 15 genes.
Reactions are grouped by the subsystem they have in other AGORA2 strains.

1. 1-tetradecanoyl-sn-glycerol 3-phosphate O-acyltransferase (n-C12:0) (AGPAT120), EC 2.3.1.51
   1-acyl-sn-glycerol 3-phosphate(2-) + Dodecanoyl-ACP (n-C12:0ACP) -> acyl carrier protein + 1,2-didodecanoyl-sn-glycerol 3-phosphate  (cytoplasm)
   Genes: g.242253.CDS.2278
   MetaNetX MNXR68311

2. 2-methylbutanoyl-CoA[acyl-carrier-protein] transferase (2MBCOATA), EC 2.3.1.180
   2-methylbutanoyl-CoA(4-) + acyl carrier protein <-> 2-methylbutanoyl-ACP,2-methylbutyryl-ACP + CoA  (cytoplasm)
   Genes: g.242253.CDS.2581
   MetaNetX MNXR53357

3. 14-methyl-hexa-decanoyl-ACP[acyl-carrier-protein] transferase (AIHPDCOATA), EC 2.3.1.180
   14-methyl-hexa-decanoyl-ACP + CoA <-> acyl carrier protein + fa12coa,Anteiso-C17:0 CoA Anteisoheptadecanoyl-CoA  (cytoplasm)
   Genes: g.242253.CDS.2581
   MetaNetX MNXR53361

4. 12-methyl-tetra-decanoyl-ACP[acyl-carrier-protein] transferase (AIPDCOATA), EC 2.3.1.180
   12-methyl-tetra-decanoyl-ACP + CoA <-> acyl carrier protein + fa4coa,Anteiso-C15:0 CoA Anteisopentadecanoyl-CoA  (cytoplasm)
   Genes: g.242253.CDS.2581
   MetaNetX MNXR53360

5. 2-methylpropionyl-CoA[acyl-carrier-protein] transferase (IBCOATA), EC 2.3.1.180
   acyl carrier protein + isobutyryl-CoA(4-) <-> 2-methylpropionyl-ACP,isobutyryl-ACP + CoA  (cytoplasm)
   Genes: g.242253.CDS.2581
   MetaNetX MNXR53359

6. 14-methyl-pentadecanoyl-ACP[acyl-carrier-protein] transferase (IHDCOATA), EC 2.3.1.180
   14-methyl-pentadecanoyl-ACP + CoA <-> acyl carrier protein + fa6coa,Iso-C16:0 CoA Isohexadecanoyl-CoA  (cytoplasm)
   Genes: g.242253.CDS.2581
   MetaNetX MNXR53365

7. 15-methyl-hexa-decanoyl-ACP[acyl-carrier-protein] transferase (IHPDCOATA), EC 2.3.1.180
   15-methyl-hexa-decanoyl-ACP + CoA <-> acyl carrier protein + fa11coa, Iso-C17:0 CoA Isoheptadecanoyl-CoA  (cytoplasm)
   Genes: g.242253.CDS.2581
   MetaNetX MNXR53363

8. 13-methyl-tetra-decanoyl-ACP[acyl-carrier-protein] transferase (IPDCOATA), EC 2.3.1.180
   13-methyl-tetra-decanoyl-ACP + CoA <-> acyl carrier protein + fa3coa,Iso-C15:0 CoA Isopentadecanoyl-CoA  (cytoplasm)
   Genes: g.242253.CDS.2581
   MetaNetX MNXR53362

9. 12-methyl-tridecanoyl-ACP[acyl-carrier-protein] transferase (ITDCOATA), EC 2.3.1.180
   12-methyl-tridecanoyl-ACP + CoA <-> acyl carrier protein + fa1coa,Iso-C14:0 CoA Isotetradecanoyl-CoA  (cytoplasm)
   Genes: g.242253.CDS.2581
   MetaNetX MNXR53364

10. 3-methylbutanoyl-CoA[acyl-carrier-protein] transferase (IVCOATA), EC 2.3.1.180
   acyl carrier protein + Isovaleryl-CoA <-> 3-methylbutanoyl-ACP,isovaleryl-ACP + CoA  (cytoplasm)
   Genes: g.242253.CDS.2581
   MetaNetX MNXR53358

11. hexadecanoyl-ACP[acyl-carrier-protein] transferase (PMTCOATA), EC 2.3.1.180
   CoA + Palmitoyl-ACP (n-C16:0ACP) <-> acyl carrier protein + Palmitoyl-CoA (n-C16:0CoA)  (cytoplasm)
   Genes: g.242253.CDS.2581
   MetaNetX MNXR78083

12. stearyl-ACP[acyl-carrier-protein] transferase (STCOATA), EC 2.3.1.180
   CoA + Octadecanoyl-ACP (n-C18:0ACP) <-> acyl carrier protein + Stearoyl-CoA (n-C18:0CoA)  (cytoplasm)
   Genes: g.242253.CDS.2581
   MetaNetX MNXR53368

13. tetradecanoyl-ACP[acyl-carrier-protein] transferase (TDCOATA), EC 2.3.1.180
   CoA + Myristoyl-ACP (n-C14:0ACP) <-> acyl carrier protein + Tetradecanoyl-CoA (n-C14:0CoA)  (cytoplasm)
   Genes: g.242253.CDS.2581
   MetaNetX MNXR53366

14. myristoyl-1-acylglycerol-3-phosphate O-acyltransferase (ACOAAGPAT140), EC 2.3.1.51
   1-tetradecanoyl-sn-glycerol 3-phosphate + Tetradecanoyl-CoA (n-C14:0CoA) -> CoA + 1,2-ditetradecanoyl-sn-glycerol 3-phosphate  (cytoplasm)
   Genes: g.242253.CDS.2278
   MetaNetX MNXR94333

15. CDP-diacylglycerol synthetase (n-C14:0) (DASYN140), EC 2.7.7.41
   CTP + H+ + 1,2-ditetradecanoyl-sn-glycerol 3-phosphate -> CDP-1,2-ditetradecanoylglycerol + Diphosphate  (cytoplasm)
   Genes: g.242253.CDS.907
   MetaNetX MNXR82152

16. Phosphatidylglycerol synthase (n-C14:0) (PGSA140), EC 2.7.8.5
   CDP-1,2-ditetradecanoylglycerol + Glycerol 3-phosphate -> CMP + H+ + Phosphatidylglycerophosphate (ditetradecanoyl, n-C14:0)  (cytoplasm)
   Genes: g.242253.CDS.2533
   MetaNetX MNXR69693

17. phosphatidylglycerol phosphate phosphatase (n-C14:0) (PGPP140), EC 3.1.3.27
   H2O + Phosphatidylglycerophosphate (ditetradecanoyl, n-C14:0) -> Phosphatidylglycerol (ditetradecanoyl, n-C14:0) + phosphate  (cytoplasm)
   Genes: g.242253.CDS.2377
   MetaNetX MNXR94243

18. myristoyl-cardiolipin synthase (CLPNS140), EC 2.7.8.-
   2 Phosphatidylglycerol (ditetradecanoyl, n-C14:0) <-> cardiolipin (tetratetradecanoyl, n-C14:0) + Glycerol  (cytoplasm)
   Genes: g.242253.CDS.36 or g.242253.CDS.1131
   MetaNetX MNXR94338

19. palmitoyl-cardiolipin synthase (CLPNS160), EC 2.7.8.-
   2 Phosphatidylglycerol (dihexadecanoyl, n-C16:0) <-> cardiolipin (tetrahexadecanoyl, n-C16:0) + Glycerol  (cytoplasm)
   Genes: g.242253.CDS.36 or g.242253.CDS.1131
   MetaNetX MNXR80553

20. stearoyl-cardiolipin synthase (CLPNS180), EC 2.7.8.-
   2 Phosphatidylglycerol (dioctadecanoyl, n-C18:0) <-> cardiolipin (tetraoctadecanoyl, n-C18:0) + Glycerol  (cytoplasm)
   Genes: g.242253.CDS.1131 or g.242253.CDS.36
   MetaNetX MNXR80555

21. anteisopentadecanoyl-cardiolipin synthase (CLPNSAI15), EC 2.7.8.-
   2 Phosphatidylglycerol (12-methyl-tetradecanoyl, anteiso-C15) <-> cardiolipin (12-methyl-tetradecanoyl, anteiso-C15) + Glycerol  (cytoplasm)
   Genes: g.242253.CDS.36 or g.242253.CDS.1131
   MetaNetX MNXR80560

22. anteisoheptadecanoyl-cardiolipin synthase (CLPNSAI17), EC 2.7.8.-
   2 Phosphatidylglycerol (14-methyl-hexadecanoyl, anteiso-C17) <-> cardiolipin (14-methyl-hexadecanoyl, anteiso-C17) + Glycerol  (cytoplasm)
   Genes: g.242253.CDS.1131 or g.242253.CDS.36
   MetaNetX MNXR80557

23. isotetradecanoyl-cardiolipin synthase (CLPNSI14), EC 2.7.8.-
   2 Phosphatidylglycerol (12-methyltridecanoyl, iso-C14) <-> cardiolipin (12-methyl-tridecanoyl, iso-C14) + Glycerol  (cytoplasm)
   Genes: g.242253.CDS.1131 or g.242253.CDS.36
   MetaNetX MNXR80558

24. isopentadecanoyl-cardiolipin synthase (CLPNSI15), EC 2.7.8.-
   2 Phosphatidylglycerol (13-methyltetradecanoyl, iso-C15) <-> cardiolipin (13-methyl-tetradecanoyl, iso-C15) + Glycerol  (cytoplasm)
   Genes: g.242253.CDS.36 or g.242253.CDS.1131
   MetaNetX MNXR80559

25. isohexadecanoyl-cardiolipin synthase (CLPNSI16), EC 2.7.8.-
   2 Phosphatidylglycerol (14-methylpentadecanoyl, iso-C16) <-> cardiolipin (14-methyl-pentadecanoyl, iso-C16) + Glycerol  (cytoplasm)
   Genes: g.242253.CDS.36 or g.242253.CDS.1131
   MetaNetX MNXR80561

26. isoheptadecanoyl-cardiolipin synthase (CLPNSI17), EC 2.7.8.-
   2 Phosphatidylglycerol (15-methyl-hexadecanoyl, iso-C17) <-> cardiolipin (15-methyl-hexadecanoyl, iso-C17) + Glycerol  (cytoplasm)
   Genes: g.242253.CDS.1131 or g.242253.CDS.36
   MetaNetX MNXR80556

27. Glycerol Kinase (GLYK), EC 2.7.1.30
   ATP + Glycerol -> ADP + Glycerol 3-phosphate + H+  (cytoplasm)
   Rhea 21647; KEGG R00847; MetaNetX MNXR100348

28. anteisoheptadecanoyl-glycerol-3-phosphate O-acyltransferase (G3PATAI17), EC 2.3.1.15
   fa12coa,Anteiso-C17:0 CoA Anteisoheptadecanoyl-CoA + Glycerol 3-phosphate -> 1-anteisoheptadecanoyl-sn-glycerol 3-phosphate (14-methyl-hexadecanoyl, anteiso-C17) + CoA  (cytoplasm)
   MetaNetX MNXR28663

29. anteisoheptadecanoyl-1-acylglycerol-3-phosphate O-acyltransferase (ACOAAGPATAI17), EC 2.3.1.51
   1-anteisoheptadecanoyl-sn-glycerol 3-phosphate (14-methyl-hexadecanoyl, anteiso-C17) + fa12coa,Anteiso-C17:0 CoA Anteisoheptadecanoyl-CoA -> CoA + 1,2-dianteisoheptadecanoyl-sn-glycerol 3-phosphate (14-methyl-hexadecanoyl, anteiso-C17)  (cytoplasm)
   Genes: g.242253.CDS.2278
   MetaNetX MNXR28671

30. anteisoheptadecanoyl-phosphatidate cytidylyltransferase (DASYNAI17), EC 2.7.7.41
   CTP + H+ + 1,2-dianteisoheptadecanoyl-sn-glycerol 3-phosphate (14-methyl-hexadecanoyl, anteiso-C17) -> CDP-1,2-dianteisoheptadecanoylglycerol (14-methyl-hexadecanoyl, anteiso-C17) + Diphosphate  (cytoplasm)
   Genes: g.242253.CDS.907
   MetaNetX MNXR80502

31. anteisoheptadecanoyl-CDPdiacylglycerolsn-glycerol-3-phosphate 3-phosphatidyltransferase (PGSAAI17), EC 2.7.8.5
   CDP-1,2-dianteisoheptadecanoylglycerol (14-methyl-hexadecanoyl, anteiso-C17) + Glycerol 3-phosphate -> CMP + H+ + Phosphatidylglycerophosphate (14-methyl-hexadecanoyl, anteiso-C17)  (cytoplasm)
   Genes: g.242253.CDS.2533
   MetaNetX MNXR28717

32. anteisoheptadecanoyl-Phosphatidylglycerophosphate phosphohydrolase (PGPPAI17), EC 3.1.3.27
   H2O + Phosphatidylglycerophosphate (14-methyl-hexadecanoyl, anteiso-C17) -> Phosphatidylglycerol (14-methyl-hexadecanoyl, anteiso-C17) + phosphate  (cytoplasm)
   Genes: g.242253.CDS.2377
   MetaNetX MNXR28723

33. anteisoheptadecanoyl-CDPdiacylglycerol-serine O-phosphatidyltransferase (PSSAAI17), EC 2.7.8.8
   CDP-1,2-dianteisoheptadecanoylglycerol (14-methyl-hexadecanoyl, anteiso-C17) + L-serine -> CMP + H+ + Phosphatidylserine (14-methyl-hexadecanoyl, anteiso-C17)  (cytoplasm)
   Genes: g.242253.CDS.1087
   MetaNetX MNXR28684

34. anteisoheptadecanoyl-phosphatidylserine decarboxylase (PSDAI17), EC 4.1.1.65
   H+ + Phosphatidylserine (14-methyl-hexadecanoyl, anteiso-C17) -> CO2 + Phosphatidylethanolamine (14-methyl-hexadecanoyl, anteiso-C17)  (cytoplasm)
   Genes: g.242253.CDS.1231
   MetaNetX MNXR28690

35. isoheptadecanoyl-glycerol-3-phosphate O-acyltransferase (G3PATI17), EC 2.3.1.15
   Glycerol 3-phosphate + fa11coa, Iso-C17:0 CoA Isoheptadecanoyl-CoA -> 1-isoheptadecanoyl-sn-glycerol 3-phosphate (15-methyl-hexadecanoyl, iso-C17) + CoA  (cytoplasm)
   MetaNetX MNXR28662

36. isoheptadecanoyl-1-acylglycerol-3-phosphate O-acyltransferase (ACOAAGPATI17), EC 2.3.1.51
   1-isoheptadecanoyl-sn-glycerol 3-phosphate (15-methyl-hexadecanoyl, iso-C17) + fa11coa, Iso-C17:0 CoA Isoheptadecanoyl-CoA -> CoA + 1,2-diisoheptadecanoyl-sn-glycerol 3-phosphate (15-methyl-hexadecanoyl, iso-C17)  (cytoplasm)
   Genes: g.242253.CDS.2278
   MetaNetX MNXR28672

37. isoheptadecanoyl-phosphatidate cytidylyltransferase (DASYNI17), EC 2.7.7.41
   CTP + H+ + 1,2-diisoheptadecanoyl-sn-glycerol 3-phosphate (15-methyl-hexadecanoyl, iso-C17) -> CDP-1,2-diisoheptadecanoylglycerol (15-methyl-hexadecanoyl, iso-C17) + Diphosphate  (cytoplasm)
   Genes: g.242253.CDS.907
   MetaNetX MNXR80501

38. isoheptadecanoyl-CDPdiacylglycerolsn-glycerol-3-phosphate 3-phosphatidyltransferase (PGSAI17), EC 2.7.8.5
   CDP-1,2-diisoheptadecanoylglycerol (15-methyl-hexadecanoyl, iso-C17) + Glycerol 3-phosphate -> CMP + H+ + Phosphatidylglycerophosphate (15-methyl-hexadecanoyl, iso-C17)  (cytoplasm)
   Genes: g.242253.CDS.2533
   MetaNetX MNXR28716

39. isoheptadecanoyl-Phosphatidylglycerophosphate phosphohydrolase (PGPPI17), EC 3.1.3.27
   H2O + Phosphatidylglycerophosphate (15-methyl-hexadecanoyl, iso-C17) -> Phosphatidylglycerol (15-methyl-hexadecanoyl, iso-C17) + phosphate  (cytoplasm)
   Genes: g.242253.CDS.2377
   MetaNetX MNXR28722

40. isoheptadecanoyl-CDPdiacylglycerol-serine O-phosphatidyltransferase (PSSAI17), EC 2.7.8.8
   CDP-1,2-diisoheptadecanoylglycerol (15-methyl-hexadecanoyl, iso-C17) + L-serine -> CMP + H+ + Phosphatidylserine (15-methyl-hexadecanoyl, iso-C17)  (cytoplasm)
   Genes: g.242253.CDS.1087
   MetaNetX MNXR28683

41. isoheptadecanoyl-phosphatidylserine decarboxylase (PSDI17), EC 4.1.1.65
   H+ + Phosphatidylserine (15-methyl-hexadecanoyl, iso-C17) -> CO2 + Phosphatidylethanolamine (15-methyl-hexadecanoyl, iso-C17)  (cytoplasm)
   Genes: g.242253.CDS.1231
   MetaNetX MNXR28689

42. glycerol-3-phosphate cytidylyltransferase (G3PCT), EC 2.7.7.39
   CTP + Glycerol 3-phosphate + H+ -> CDPglycerol + Diphosphate  (cytoplasm)
   Genes: g.242253.CDS.814
   MetaNetX MNXR99874

43. Glycerol-3-Phosphate Dehydrogenase (NAD) (G3PD1), EC 1.1.1.94
   Glycerol 3-phosphate + NAD+ <-> Dihydroxyacetone phosphate + H+ + NADH  (cytoplasm)
   Genes: g.242253.CDS.2416 or g.242253.CDS.2416
   MetaNetX MNXR2438

44. Alkaline Phosphatase (ALKP), EC 3.1.3.1
   Dihydroxyacetone phosphate + H2O -> glycerone + phosphate  (cytoplasm)
   Genes: g.242253.CDS.1706 or g.242253.CDS.163
   MetaNetX MNXR662

45. glycerol-3-phosphate dehydrogenase (NADP) (G3PD2), EC 1.1.1.94
   Glycerol 3-phosphate + NADP+ -> Dihydroxyacetone phosphate + H+ + NADPH  (cytoplasm)
   Genes: g.242253.CDS.2416 or g.242253.CDS.2416
   Rhea 11099; KEGG R00844; MetaNetX MNXR99877

46. Phosphatidylglycerol synthase (n-C12:0) (PGSA120), EC 2.7.8.5
   CDP-1,2-didodecanoylglycerol + Glycerol 3-phosphate -> CMP + H+ + Phosphatidylglycerophosphate (didodecanoyl, n-C12:0)  (cytoplasm)
   Genes: g.242253.CDS.2533
   MetaNetX MNXR69692

47. phosphatidylglycerol phosphate phosphatase (n-C14:0) (PGPP120), EC 3.1.3.27
   H2O + Phosphatidylglycerophosphate (didodecanoyl, n-C12:0) -> Phosphatidylglycerol (didodecanoyl, n-C12:0) + phosphate  (cytoplasm)
   Genes: g.242253.CDS.2377
   MetaNetX MNXR69680

48. Phosphatidylglycerol synthase (n-C14:1) (PGSA141), EC 2.7.8.5
   CDP-1,2-ditetradec-7-enoylglycerol + Glycerol 3-phosphate -> CMP + H+ + Phosphatidylglycerophosphate (ditetradec-7-enoyl, n-C14:1)  (cytoplasm)
   Genes: g.242253.CDS.2533
   MetaNetX MNXR69694

49. phosphatidylglycerol phosphate phosphatase (n-C14:1) (PGPP141), EC 3.1.3.27
   H2O + Phosphatidylglycerophosphate (ditetradec-7-enoyl, n-C14:1) -> Phosphatidylglycerol (ditetradec-7-enoyl, n-C14:1) + phosphate  (cytoplasm)
   Genes: g.242253.CDS.2377
   MetaNetX MNXR94244

50. Phosphatidylglycerol synthase (n-C16:0) (PGSA160), EC 2.7.8.5
   CDP-1,2-dihexadecanoylglycerol + Glycerol 3-phosphate -> CMP + H+ + Phosphatidylglycerophosphate (dihexadecanoyl, n-C16:0)  (cytoplasm)
   Genes: g.242253.CDS.2533
   MetaNetX MNXR69695

51. phosphatidylglycerol phosphate phosphatase (n-C16:0) (PGPP160), EC 3.1.3.27
   H2O + Phosphatidylglycerophosphate (dihexadecanoyl, n-C16:0) -> Phosphatidylglycerol (dihexadecanoyl, n-C16:0) + phosphate  (cytoplasm)
   Genes: g.242253.CDS.2377
   MetaNetX MNXR69683

52. Phosphatidylglycerol synthase (n-C16:1) (PGSA161), EC 2.7.8.5
   CDP-1,2-dihexadec-9-enoylglycerol + Glycerol 3-phosphate -> CMP + H+ + Phosphatidylglycerophosphate (dihexadec-9-enoyl, n-C16:1)  (cytoplasm)
   Genes: g.242253.CDS.2533
   MetaNetX MNXR69697

53. phosphatidylglycerol phosphate phosphatase (n-C16:1) (PGPP161), EC 3.1.3.27
   H2O + Phosphatidylglycerophosphate (dihexadec-9-enoyl, n-C16:1) -> Phosphatidylglycerol (dihexadec-9-enoyl, n-C16:1) + phosphate  (cytoplasm)
   Genes: g.242253.CDS.2377
   MetaNetX MNXR69685

54. Phosphatidylglycerol synthase (n-C18:0) (PGSA180), EC 2.7.8.5
   CDP-1,2-dioctadecanoylglycerol + Glycerol 3-phosphate -> CMP + H+ + Phosphatidylglycerophosphate (dioctadecanoyl, n-C18:0)  (cytoplasm)
   Genes: g.242253.CDS.2533
   MetaNetX MNXR69698

55. phosphatidylglycerol phosphate phosphatase (n-C18:0) (PGPP180), EC 3.1.3.27
   H2O + Phosphatidylglycerophosphate (dioctadecanoyl, n-C18:0) -> Phosphatidylglycerol (dioctadecanoyl, n-C18:0) + phosphate  (cytoplasm)
   Genes: g.242253.CDS.2377
   MetaNetX MNXR69686

56. Phosphatidylglycerol synthase (n-C18:1) (PGSA181), EC 2.7.8.5
   CDP-1,2-dioctadec-11-enoylglycerol + Glycerol 3-phosphate -> CMP + H+ + Phosphatidylglycerophosphate (dioctadec-11-enoyl, n-C18:1)  (cytoplasm)
   Genes: g.242253.CDS.2533
   MetaNetX MNXR69699

57. phosphatidylglycerol phosphate phosphatase (n-C18:1) (PGPP181), EC 3.1.3.27
   H2O + Phosphatidylglycerophosphate (dioctadec-11-enoyl, n-C18:1) -> Phosphatidylglycerol (dioctadec-11-enoyl, n-C18:1) + phosphate  (cytoplasm)
   Genes: g.242253.CDS.2377
   MetaNetX MNXR69687

58. anteisopentadecanoyl-CDPdiacylglycerolsn-glycerol-3-phosphate 3-phosphatidyltransferase (PGSAAI15), EC 2.7.8.5
   CDP-1,2-dianteisopentadecanoylglycerol (12-methyl-tetradecanoyl, anteiso-C15) + Glycerol 3-phosphate -> CMP + H+ + Phosphatidylglycerophosphate (12-methyl-tetradecanoyl, anteiso-C15)  (cytoplasm)
   Genes: g.242253.CDS.2533
   MetaNetX MNXR28720

59. anteisopentadecanoyl-Phosphatidylglycerophosphate phosphohydrolase (PGPPAI15), EC 3.1.3.27
   H2O + Phosphatidylglycerophosphate (12-methyl-tetradecanoyl, anteiso-C15) -> Phosphatidylglycerol (12-methyl-tetradecanoyl, anteiso-C15) + phosphate  (cytoplasm)
   Genes: g.242253.CDS.2377
   MetaNetX MNXR28726

60. isotetradecanoyl-CDPdiacylglycerolsn-glycerol-3-phosphate 3-phosphatidyltransferase (PGSAI14), EC 2.7.8.5
   CDP-1,2-diisotetradecanoylglycerol (12-methyl-tridecanoyl, iso-C14) + Glycerol 3-phosphate -> CMP + H+ + Phosphatidylglycerophosphate (12-methyltridecanoyl, iso-C14)  (cytoplasm)
   Genes: g.242253.CDS.2533
   MetaNetX MNXR28718

61. isotetradecanoyl-Phosphatidylglycerophosphate phosphohydrolase (PGPPI14), EC 3.1.3.27
   H2O + Phosphatidylglycerophosphate (12-methyltridecanoyl, iso-C14) -> Phosphatidylglycerol (12-methyltridecanoyl, iso-C14) + phosphate  (cytoplasm)
   Genes: g.242253.CDS.2377
   MetaNetX MNXR28724

62. isopentadecanoyl-CDPdiacylglycerolsn-glycerol-3-phosphate 3-phosphatidyltransferase (PGSAI15), EC 2.7.8.5
   CDP-1,2-diisopentadecanoylglycerol (13-methyl-tetradecanoyl, iso-C15) + Glycerol 3-phosphate -> CMP + H+ + Phosphatidylglycerophosphate (13-methyltetradecanoyl, iso-C15)  (cytoplasm)
   Genes: g.242253.CDS.2533
   MetaNetX MNXR28719

63. isopentadecanoyl-Phosphatidylglycerophosphate phosphohydrolase (PGPPI15), EC 3.1.3.27
   H2O + Phosphatidylglycerophosphate (13-methyltetradecanoyl, iso-C15) -> Phosphatidylglycerol (13-methyltetradecanoyl, iso-C15) + phosphate  (cytoplasm)
   Genes: g.242253.CDS.2377
   MetaNetX MNXR28725

64. isohexadecanoyl-CDPdiacylglycerolsn-glycerol-3-phosphate 3-phosphatidyltransferase (PGSAI16), EC 2.7.8.5
   CDP-1,2-diisohexadecanoylglycerol (14-methyl-pentadecanoyl, iso-C16) + Glycerol 3-phosphate -> CMP + H+ + Phosphatidylglycerophosphate (14-methylpentadecanoyl, iso-C16)  (cytoplasm)
   Genes: g.242253.CDS.2533
   MetaNetX MNXR28721

65. isohexadecanoyl-Phosphatidylglycerophosphate phosphohydrolase (PGPPI16), EC 3.1.3.27
   H2O + Phosphatidylglycerophosphate (14-methylpentadecanoyl, iso-C16) -> Phosphatidylglycerol (14-methylpentadecanoyl, iso-C16) + phosphate  (cytoplasm)
   Genes: g.242253.CDS.2377
   MetaNetX MNXR28727

66. Phosphatidylserine syntase (n-C14:0) (PSSA140), EC 2.7.8.8
   CDP-1,2-ditetradecanoylglycerol + L-serine -> CMP + H+ + phosphatidylserine (ditetradecanoyl, n-C14:0)  (cytoplasm)
   Genes: g.242253.CDS.1087
   MetaNetX MNXR69813

67. Phosphatidylserine decarboxylase (n-C14:0) (PSD140), EC 4.1.1.65
   H+ + phosphatidylserine (ditetradecanoyl, n-C14:0) -> CO2 + phosphatidylethanolamine (ditetradecanoyl, n-C14:0)  (cytoplasm)
   Genes: g.242253.CDS.1231
   MetaNetX MNXR69802

68. stearoyl-1-acylglycerol-3-phosphate O-acyltransferase (ACOAAGPAT180), EC 2.3.1.51
   1-octadecanoyl-sn-glycerol 3-phosphate + Stearoyl-CoA (n-C18:0CoA) -> CoA + 1,2-dioctadecanoyl-sn-glycerol 3-phosphate  (cytoplasm)
   Genes: g.242253.CDS.2278
   MetaNetX MNXR94334

69. CDP-diacylglycerol synthetase (n-C18:0) (DASYN180), EC 2.7.7.41
   CTP + H+ + 1,2-dioctadecanoyl-sn-glycerol 3-phosphate -> CDP-1,2-dioctadecanoylglycerol + Diphosphate  (cytoplasm)
   Genes: g.242253.CDS.907
   MetaNetX MNXR82154

70. Phosphatidylserine syntase (n-C18:0) (PSSA180), EC 2.7.8.8
   CDP-1,2-dioctadecanoylglycerol + L-serine -> CMP + H+ + phosphatidylserine (dioctadecanoyl, n-C18:0)  (cytoplasm)
   Genes: g.242253.CDS.1087
   MetaNetX MNXR69817

71. Phosphatidylserine decarboxylase (n-C18:0) (PSD180), EC 4.1.1.65
   H+ + phosphatidylserine (dioctadecanoyl, n-C18:0) -> CO2 + phosphatidylethanolamine (dioctadecanoyl, n-C18:0)  (cytoplasm)
   Genes: g.242253.CDS.1231
   MetaNetX MNXR69806

72. palmitoyl-1-acylglycerol-3-phosphate O-acyltransferase (ACOAAGPAT160), EC 2.3.1.51
   1-hexadecanoyl-sn-glycerol 3-phosphate + Palmitoyl-CoA (n-C16:0CoA) -> CoA + 1,2-dihexadecanoyl-sn-glycerol 3-phosphate  (cytoplasm)
   Genes: g.242253.CDS.2278
   MetaNetX MNXR94332

73. CDP-diacylglycerol synthetase (n-C16:0) (DASYN160), EC 2.7.7.41
   CTP + H+ + 1,2-dihexadecanoyl-sn-glycerol 3-phosphate -> CDP-1,2-dihexadecanoylglycerol + Diphosphate  (cytoplasm)
   Genes: g.242253.CDS.907
   MetaNetX MNXR82153

74. Phosphatidylserine syntase (n-C16:0) (PSSA160), EC 2.7.8.8
   CDP-1,2-dihexadecanoylglycerol + L-serine -> CMP + H+ + phosphatidylserine (dihexadecanoyl, n-C16:0)  (cytoplasm)
   Genes: g.242253.CDS.1087
   MetaNetX MNXR69815

75. Phosphatidylserine decarboxylase (n-C16:0) (PSD160), EC 4.1.1.65
   H+ + phosphatidylserine (dihexadecanoyl, n-C16:0) -> CO2 + phosphatidylethanolamine (dihexadecanoyl, n-C16:0)  (cytoplasm)
   Genes: g.242253.CDS.1231
   MetaNetX MNXR69804

76. isotetradecanoyl-1-acylglycerol-3-phosphate O-acyltransferase (ACOAAGPATI14), EC 2.3.1.51
   1-isotetradecanoyl-sn-glycerol 3-phosphate (12-methyl-tridecanoyl, iso-C14) + fa1coa,Iso-C14:0 CoA Isotetradecanoyl-CoA -> CoA + H+ + 1,2-diisotetradecanoyl-sn-glycerol 3-phosphate (12-methyl-tridecanoyl, iso-C14)  (cytoplasm)
   Genes: g.242253.CDS.2278
   MetaNetX MNXR28673

77. isotetradecanoyl-phosphatidate cytidylyltransferase (DASYNI14), EC 2.7.7.41
   CTP + H+ + 1,2-diisotetradecanoyl-sn-glycerol 3-phosphate (12-methyl-tridecanoyl, iso-C14) -> CDP-1,2-diisotetradecanoylglycerol (12-methyl-tridecanoyl, iso-C14) + Diphosphate  (cytoplasm)
   Genes: g.242253.CDS.907
   MetaNetX MNXR80503

78. isotetradecanoyl-CDPdiacylglycerol-serine O-phosphatidyltransferase (PSSAI14), EC 2.7.8.8
   CDP-1,2-diisotetradecanoylglycerol (12-methyl-tridecanoyl, iso-C14) + L-serine -> CMP + H+ + Phosphatidylserine (12-methyl-tridecanoyl, iso-C14)  (cytoplasm)
   Genes: g.242253.CDS.1087
   MetaNetX MNXR28685

79. isotetradecanoyl-phosphatidylserine decarboxylase (PSDI14), EC 4.1.1.65
   H+ + Phosphatidylserine (12-methyl-tridecanoyl, iso-C14) -> CO2 + Phosphatidylethanolamine (12-methyl-tridecanoyl, iso-C14)  (cytoplasm)
   Genes: g.242253.CDS.1231
   MetaNetX MNXR28691

80. isopentadecanoyl-1-acylglycerol-3-phosphate O-acyltransferase (ACOAAGPATI15), EC 2.3.1.51
   1-isopentadecanoyl-sn-glycerol 3-phosphate (13-methyl-tetradecanoyl, iso-C15) + fa3coa,Iso-C15:0 CoA Isopentadecanoyl-CoA -> CoA + H+ + 1,2-diisopentadecanoyl-sn-glycerol 3-phosphate (13-methyl-tetradecanoyl, iso-C15)  (cytoplasm)
   Genes: g.242253.CDS.2278
   MetaNetX MNXR28674

81. isopentadecanoyl-phosphatidate cytidylyltransferase (DASYNI15), EC 2.7.7.41
   CTP + H+ + 1,2-diisopentadecanoyl-sn-glycerol 3-phosphate (13-methyl-tetradecanoyl, iso-C15) -> CDP-1,2-diisopentadecanoylglycerol (13-methyl-tetradecanoyl, iso-C15) + Diphosphate  (cytoplasm)
   Genes: g.242253.CDS.907
   MetaNetX MNXR80504

82. isopentadecanoyl-CDPdiacylglycerol-serine O-phosphatidyltransferase (PSSAI15), EC 2.7.8.8
   CDP-1,2-diisopentadecanoylglycerol (13-methyl-tetradecanoyl, iso-C15) + L-serine -> CMP + H+ + Phosphatidylserine (13-methyl-tetradecanoyl, iso-C15)  (cytoplasm)
   Genes: g.242253.CDS.1087
   MetaNetX MNXR28686

83. isopentadecanoyl-phosphatidylserine decarboxylase (PSDI15), EC 4.1.1.65
   H+ + Phosphatidylserine (13-methyl-tetradecanoyl, iso-C15) -> CO2 + Phosphatidylethanolamine (13-methyl-tetradecanoyl, iso-C15)  (cytoplasm)
   Genes: g.242253.CDS.1231
   MetaNetX MNXR28692

84. isohexadecanoyl-1-acylglycerol-3-phosphate O-acyltransferase (ACOAAGPATI16), EC 2.3.1.51
   1-isohexadecanoyl-sn-glycerol 3-phosphate (14-methyl-pentadecanoyl, iso-C16) + fa6coa,Iso-C16:0 CoA Isohexadecanoyl-CoA -> CoA + H+ + 1,2-diisohexadecanoyl-sn-glycerol 3-phosphate (14-methyl-pentadecanoyl, iso-C16)  (cytoplasm)
   Genes: g.242253.CDS.2278
   MetaNetX MNXR28676

85. isohexadecanoyl-phosphatidate cytidylyltransferase (DASYNI16), EC 2.7.7.41
   CTP + H+ + 1,2-diisohexadecanoyl-sn-glycerol 3-phosphate (14-methyl-pentadecanoyl, iso-C16) -> CDP-1,2-diisohexadecanoylglycerol (14-methyl-pentadecanoyl, iso-C16) + Diphosphate  (cytoplasm)
   Genes: g.242253.CDS.907
   MetaNetX MNXR80506

86. isohexadecanoyl-CDPdiacylglycerol-serine O-phosphatidyltransferase (PSSAI16), EC 2.7.8.8
   CDP-1,2-diisohexadecanoylglycerol (14-methyl-pentadecanoyl, iso-C16) + L-serine -> CMP + H+ + Phosphatidylserine (14-methyl-pentadecanoyl, iso-C16)  (cytoplasm)
   Genes: g.242253.CDS.1087
   MetaNetX MNXR28688

87. isohexadecanoyl-phosphatidylserine decarboxylase (PSDI16), EC 4.1.1.65
   H+ + Phosphatidylserine (14-methyl-pentadecanoyl, iso-C16) -> CO2 + Phosphatidylethanolamine (14-methyl-pentadecanoyl, iso-C16)  (cytoplasm)
   Genes: g.242253.CDS.1231
   MetaNetX MNXR28694

88. anteisopentadecanoyl-1-acylglycerol-3-phosphate O-acyltransferase (ACOAAGPATAI15), EC 2.3.1.51
   1-anteisopentadecanoyl-sn-glycerol 3-phosphate (12-methyl-tetradecanoyl, anteiso-C15) + fa4coa,Anteiso-C15:0 CoA Anteisopentadecanoyl-CoA -> CoA + H+ + 1,2-dianteisopentadecanoyl-sn-glycerol 3-phosphate (12-methyl-tetradecanoyl, anteiso-C15)  (cytoplasm)
   Genes: g.242253.CDS.2278
   MetaNetX MNXR28675

89. anteisopentadecanoyl-phosphatidate cytidylyltransferase (DASYNAI15), EC 2.7.7.41
   CTP + H+ + 1,2-dianteisopentadecanoyl-sn-glycerol 3-phosphate (12-methyl-tetradecanoyl, anteiso-C15) -> CDP-1,2-dianteisopentadecanoylglycerol (12-methyl-tetradecanoyl, anteiso-C15) + Diphosphate  (cytoplasm)
   Genes: g.242253.CDS.907
   MetaNetX MNXR80505

90. anteisopentadecanoyl-CDPdiacylglycerol-serine O-phosphatidyltransferase (PSSAAI15), EC 2.7.8.8
   CDP-1,2-dianteisopentadecanoylglycerol (12-methyl-tetradecanoyl, anteiso-C15) + L-serine -> CMP + H+ + Phosphatidylserine (12-methyl-tetradecanoyl, anteiso-C15)  (cytoplasm)
   Genes: g.242253.CDS.1087
   MetaNetX MNXR28687

91. anteisopentadecanoyl-phosphatidylserine decarboxylase (PSDAI15), EC 4.1.1.65
   H+ + Phosphatidylserine (12-methyl-tetradecanoyl, anteiso-C15) -> CO2 + Phosphatidylethanolamine (12-methyl-tetradecanoyl, anteiso-C15)  (cytoplasm)
   Genes: g.242253.CDS.1231
   MetaNetX MNXR28693

92. CDP-diacylglycerol synthetase (n-C12:0) (DASYN120), EC 2.7.7.41
   CTP + H+ + 1,2-didodecanoyl-sn-glycerol 3-phosphate -> CDP-1,2-didodecanoylglycerol + Diphosphate  (cytoplasm)
   Genes: g.242253.CDS.907
   MetaNetX MNXR68647

93. Phosphatidylserine syntase (n-C12:0) (PSSA120), EC 2.7.8.8
   CDP-1,2-didodecanoylglycerol + L-serine -> CMP + H+ + phosphatidylserine (didodecanoyl, n-C12:0)  (cytoplasm)
   Genes: g.242253.CDS.1087
   MetaNetX MNXR69812

94. Phosphatidylserine decarboxylase (n-C12:0) (PSD120), EC 4.1.1.65
   H+ + phosphatidylserine (didodecanoyl, n-C12:0) -> CO2 + phosphatidylethanolamine (didodecanoyl, n-C12:0)  (cytoplasm)
   Genes: g.242253.CDS.1231
   MetaNetX MNXR84034

95. 1-tetradecanoyl-sn-glycerol 3-phosphate O-acyltransferase (n-C14:0) (AGPAT140), EC 2.3.1.51
   1-tetradecanoyl-sn-glycerol 3-phosphate + Myristoyl-ACP (n-C14:0ACP) -> acyl carrier protein + 1,2-ditetradecanoyl-sn-glycerol 3-phosphate  (cytoplasm)
   Genes: g.242253.CDS.2278
   MetaNetX MNXR81582

96. 1-tetradec-7-enoyl-sn-glycerol 3-phosphate O-acyltransferase (n-C14:1) (AGPAT141), EC 2.3.1.51
   1-tetradec-7-enoyl-sn-glycerol 3-phosphate + cis-tetradec-7-enoyl-[acyl-carrier protein] (n-C14:1) -> acyl carrier protein + 1,2-ditetradec-7-enoyl-sn-glycerol 3-phosphate  (cytoplasm)
   Genes: g.242253.CDS.2278
   MetaNetX MNXR68313

97. CDP-diacylglycerol synthetase (n-C14:1) (DASYN141), EC 2.7.7.41
   CTP + H+ + 1,2-ditetradec-7-enoyl-sn-glycerol 3-phosphate -> CDP-1,2-ditetradec-7-enoylglycerol + Diphosphate  (cytoplasm)
   Genes: g.242253.CDS.907
   MetaNetX MNXR68649

98. Phosphatidylserine syntase (n-C14:1) (PSSA141), EC 2.7.8.8
   CDP-1,2-ditetradec-7-enoylglycerol + L-serine -> CMP + H+ + phosphatidylserine (ditetradec-7-enoyl, n-C14:1)  (cytoplasm)
   Genes: g.242253.CDS.1087
   MetaNetX MNXR69814

99. Phosphatidylserine decarboxylase (n-C14:1) (PSD141), EC 4.1.1.65
   H+ + phosphatidylserine (ditetradec-7-enoyl, n-C14:1) -> CO2 + phosphatidylethanolamine (ditetradec-7-enoyl, n-C14:1)  (cytoplasm)
   Genes: g.242253.CDS.1231
   MetaNetX MNXR94266

100. 1-hexadecanoyl-sn-glycerol 3-phosphate O-acyltransferase (n-C16:0) (AGPAT160), EC 2.3.1.51
   1-hexadecanoyl-sn-glycerol 3-phosphate + Palmitoyl-ACP (n-C16:0ACP) -> acyl carrier protein + 1,2-dihexadecanoyl-sn-glycerol 3-phosphate  (cytoplasm)
   Genes: g.242253.CDS.2278
   MetaNetX MNXR81583

101. 1-hexadec-7-enoyl-sn-glycerol 3-phosphate O-acyltransferase (n-C16:1) (AGPAT161), EC 2.3.1.51
   1-hexadec-9-enoyl-sn-glycerol 3-phosphate + cis-hexadec-9-enoyl-[acyl-carrier protein] (n-C16:1) -> acyl carrier protein + 1,2-dihexadec-9-enoyl-sn-glycerol 3-phosphate  (cytoplasm)
   Genes: g.242253.CDS.2278
   MetaNetX MNXR81585

102. CDP-diacylglycerol synthetase (n-C16:1) (DASYN161), EC 2.7.7.41
   CTP + H+ + 1,2-dihexadec-9-enoyl-sn-glycerol 3-phosphate -> CDP-1,2-dihexadec-9-enoylglycerol + Diphosphate  (cytoplasm)
   Genes: g.242253.CDS.907
   MetaNetX MNXR68652

103. Phosphatidylserine syntase (n-C16:1) (PSSA161), EC 2.7.8.8
   CDP-1,2-dihexadec-9-enoylglycerol + L-serine -> CMP + H+ + phosphatidylserine (dihexadec-9-enoyl, n-C16:1)  (cytoplasm)
   Genes: g.242253.CDS.1087
   MetaNetX MNXR69816

104. Phosphatidylserine decarboxylase (n-C16:1) (PSD161), EC 4.1.1.65
   H+ + phosphatidylserine (dihexadec-9-enoyl, n-C16:1) -> CO2 + phosphatidylethanolamine (dihexadec-9enoyl, n-C16:1)  (cytoplasm)
   Genes: g.242253.CDS.1231
   MetaNetX MNXR84036

105. 1-octadecanoyl-sn-glycerol 3-phosphate O-acyltransferase (n-C18:0) (AGPAT180), EC 2.3.1.51
   1-octadecanoyl-sn-glycerol 3-phosphate + Octadecanoyl-ACP (n-C18:0ACP) -> acyl carrier protein + 1,2-dioctadecanoyl-sn-glycerol 3-phosphate  (cytoplasm)
   Genes: g.242253.CDS.2278
   MetaNetX MNXR81586

106. 1-octadec-7-enoyl-sn-glycerol 3-phosphate O-acyltransferase (n-C18:1) (AGPAT181), EC 2.3.1.51
   1-octadec-11-enoyl-sn-glycerol 3-phosphate + cis-octadec-11-enoyl-[acyl-carrier protein] (n-C18:1) -> acyl carrier protein + 1,2-dioctadec-11-enoyl-sn-glycerol 3-phosphate  (cytoplasm)
   Genes: g.242253.CDS.2278
   MetaNetX MNXR81588

107. CDP-diacylglycerol synthetase (n-C18:1) (DASYN181), EC 2.7.7.41
   CTP + H+ + 1,2-dioctadec-11-enoyl-sn-glycerol 3-phosphate -> CDP-1,2-dioctadec-11-enoylglycerol + Diphosphate  (cytoplasm)
   Genes: g.242253.CDS.907
   MetaNetX MNXR68654

108. Phosphatidylserine syntase (n-C18:1) (PSSA181), EC 2.7.8.8
   CDP-1,2-dioctadec-11-enoylglycerol + L-serine -> CMP + H+ + phosphatidylserine (dioctadec-11-enoyl, n-C18:1)  (cytoplasm)
   Genes: g.242253.CDS.1087
   MetaNetX MNXR69818

109. Phosphatidylserine decarboxylase (n-C18:1) (PSD181), EC 4.1.1.65
   H+ + phosphatidylserine (dioctadec-11-enoyl, n-C18:1) -> CO2 + phosphatidylethanolamine (dioctadec-11-enoyl, n-C18:1)  (cytoplasm)
   Genes: g.242253.CDS.1231
   MetaNetX MNXR69807

110. Glycerophosphodiester Phosphodiesterase (Glycerophosphocholine) (GPDDA1), EC 3.1.4.2, 3.1.4.46
   sn-Glycero-3-phosphocholine + H2O -> Choline + Glycerol 3-phosphate + H+  (cytoplasm)
   Genes: g.242253.CDS.453
   Rhea 16064; KEGG R01030; MetaNetX MNXR100410

111. Glycerophosphodiester phosphodiesterase (Glycerophosphoethanolamine) (GPDDA2), EC 3.1.4.46
   sn-Glycero-3-phosphoethanolamine + H2O -> Ethanolamine + Glycerol 3-phosphate + H+  (cytoplasm)
   Genes: g.242253.CDS.453
   MetaNetX MNXR2803

112. Glycerophosphodiester phosphodiesterase (Glycerophosphoglycerol) (GPDDA4), EC 3.1.4.46
   Glycerophosphoglycerol + H2O -> Glycerol 3-phosphate + Glycerol + H+  (cytoplasm)
   Genes: g.242253.CDS.453
   MetaNetX MNXR69183

113. Phosphoethanolamine Cytidyltransferase (PETHCT), EC 2.7.7.14
   CTP + O-phosphonatoethanaminium(1-) + H+ -> CDP-ethanolamine(1-) + Diphosphate  (cytoplasm)
   Genes: g.242253.CDS.396
   Rhea 24595; KEGG R02038; MetaNetX MNXR102498